Galactose metabolism in Flavobacterium weaverense

Class: Carbohydrate metabolism. Proteins placed by automatic annotation (unreviewed entries).

Member: UDP-glucose 4-epimerase (EC 5.1.3.2). Genes: BC961_0239 (A0A3M0A5Y7)
  UDP-alpha-D-glucose = UDP-alpha-D-galactose [RHEA:22168]
